Thiamine metabolism - Aerococcus mictus
KEGG pathway amit00730
Organism: Aerococcus mictus (Prokaryotes > Bacteria > Bacilli > Aerococcus)
Projected from a reference pathway through KEGG orthologs, so not all of it need apply to this organism.
Class: Metabolism > Metabolism of cofactors and vitamins

Thiamine salvage pathway, HMP/HET => TMP (module M00899, complete in this genome)
(1) 5-(2-Hydroxyethyl)-4-methylthiazole => 4-Methyl-5-(2-phosphooxyethyl)thiazole. ATP + 5-(2-Hydroxyethyl)-4-methylthiazole <=> ADP + 4-Methyl-5-(2-phosphooxyethyl)thiazole (R04448, EC 2.7.1.50). Catalysed by hydroxyethylthiazole kinase: DBT49_0000355.
(2) New starting compound: 4-Amino-5-hydroxymethyl-2-methylpyrimidine => 4-Amino-2-methyl-5-(phosphooxymethyl)pyrimidine. ATP + 4-Amino-5-hydroxymethyl-2-methylpyrimidine <=> ADP + 4-Amino-2-methyl-5-(phosphooxymethyl)pyrimidine (R03471, EC 2.7.1.49). Catalysed by hydroxymethylpyrimidine kinase / phosphomethylpyrimidine kinase / thiamine-phosphate diphosphorylase: thiD (DBT49_0000360).
(3) 4-Amino-2-methyl-5-(phosphooxymethyl)pyrimidine => 4-Amino-5-hydroxymethyl-2-methylpyrimidine diphosphate. ATP + 4-Amino-2-methyl-5-(phosphooxymethyl)pyrimidine <=> ADP + 4-Amino-5-hydroxymethyl-2-methylpyrimidine diphosphate (R04509, EC 2.7.4.7). Catalysed by hydroxymethylpyrimidine kinase / phosphomethylpyrimidine kinase / thiamine-phosphate diphosphorylase: thiD.
(4) 4-Amino-5-hydroxymethyl-2-methylpyrimidine diphosphate + 4-Methyl-5-(2-phosphooxyethyl)thiazole => Thiamin monophosphate. 4-Amino-5-hydroxymethyl-2-methylpyrimidine diphosphate + 4-Methyl-5-(2-phosphooxyethyl)thiazole <=> Diphosphate + Thiamin monophosphate (R03223, EC 2.5.1.3). Catalysed by hydroxymethylpyrimidine kinase / phosphomethylpyrimidine kinase / thiamine-phosphate diphosphorylase: thiD.

Further reactions
* Adenylyl-[sulfur-carrier protein] => Thiocarboxy-[sulfur-carrier protein]. [Enzyme]-S-sulfanylcysteine + Adenylyl-[sulfur-carrier protein] + Reduced acceptor <=> AMP + Thiocarboxy-[sulfur-carrier protein] + [Enzyme]-cysteine + Acceptor (R07461, EC 2.8.1.4). Catalysed by tRNA uracil 4-sulfurtransferase: thiI (DBT49_0003515).
* 4-Amino-5-hydroxymethyl-2-methylpyrimidine diphosphate + 2-(2-Carboxy-4-methylthiazol-5-yl)ethyl phosphate => Thiamin monophosphate. 4-Amino-5-hydroxymethyl-2-methylpyrimidine diphosphate + 2-(2-Carboxy-4-methylthiazol-5-yl)ethyl phosphate <=> Thiamin monophosphate + Diphosphate + CO2 (R10712, EC 2.5.1.3). Catalysed by hydroxymethylpyrimidine kinase / phosphomethylpyrimidine kinase / thiamine-phosphate diphosphorylase: thiD.
* Thiamin monophosphate => Thiamine. Thiamin monophosphate + H2O <=> Thiamine + Orthophosphate (R02135, EC 3.1.3.100). Catalysed by ribosome biogenesis GTPase / thiamine phosphate phosphatase: rsgA (DBT49_0002740).
* Thiamine => Thiamin diphosphate. ATP + Thiamine <=> AMP + Thiamin diphosphate (R00619, EC 2.7.6.2). Catalysed by thiamine pyrophosphokinase: DBT49_0002750.
* Thiamin diphosphate => Thiamin monophosphate. Thiamin diphosphate + H2O <=> Thiamin monophosphate + Orthophosphate (R00615, EC 3.6.1.-). Catalysed by ribosome biogenesis GTPase / thiamine phosphate phosphatase: rsgA.
* Thiamin diphosphate => Thiamin triphosphate. Thiamin diphosphate + ADP <=> Thiamin triphosphate + AMP (R11319, EC 2.7.4.3). Catalysed by adenylate kinase: DBT49_0007665.
* [Enzyme]-cysteine + L-Cysteine => [Enzyme]-S-sulfanylcysteine. [Enzyme]-cysteine + L-Cysteine <=> [Enzyme]-S-sulfanylcysteine + L-Alanine (R07460, EC 2.8.1.7). Catalysed by cysteine desulfurase: DBT49_0003510, DBT49_0005725.

Compounds on the reference map, across all species
NAD+; Pyridoxal phosphate; Pyruvate; Glycine; Thiamin diphosphate; L-Tyrosine; L-Cysteine; D-Glyceraldehyde 3-phosphate; Thiamine; Thiamin monophosphate; 4-Amino-5-hydroxymethyl-2-methylpyrimidine; Thiamine acetic acid; Thiamin triphosphate; Aminoimidazole ribotide; 5-(2-Hydroxyethyl)-4-methylthiazole; 4-Methyl-5-(2-phosphooxyethyl)thiazole; 4-Amino-2-methyl-5-(phosphooxymethyl)pyrimidine; 4-Amino-5-hydroxymethyl-2-methylpyrimidine diphosphate; Thiamine aldehyde; 1-Deoxy-D-xylulose 5-phosphate; Iminoglycine; Sulfur-carrier protein; [Enzyme]-cysteine; [Enzyme]-S-sulfanylcysteine; Adenylyl-[sulfur-carrier protein]; Thiocarboxy-[sulfur-carrier protein]; N-Formyl-4-amino-5-aminomethyl-2-methylpyrimidine; 2-[(2R,5Z)-2-Carboxy-4-methylthiazol-5(2H)-ylidene]ethyl phosphate; 2-(2-Carboxy-4-methylthiazol-5-yl)ethyl phosphate; 4-Amino-5-aminomethyl-2-methylpyrimidine; ADP-5-ethyl-4-methylthiazole-2-carboxylate

Modules complete in this genome
* Thiamine salvage pathway, HMP/HET => TMP (M00899)

Related pathways
* Glycolysis / Gluconeogenesis; Purine metabolism; Glycine, serine and threonine metabolism; Cysteine and methionine metabolism; Phenylalanine, tyrosine and tryptophan biosynthesis; Vitamin B6 metabolism
